MapMan bin: Protein translocation > endoplasmic reticulum > co-translational insertion system > SRP (signal recognition particle) receptor complex
Species: Amborella trichopoda
Database: MapMan bin assignment (PLAZA 5.0)
Identifier: 23.3.1.2
Parent bin: Protein translocation > endoplasmic reticulum > co-translational insertion system
Child terms with annotated genes: Protein translocation > endoplasmic reticulum > co-translational insertion system > SRP (signal recognition particle) receptor complex > component SR-alpha (2); Protein translocation > endoplasmic reticulum > co-translational insertion system > SRP (signal recognition particle) receptor complex > component SR-beta (2)

Protein translocation > endoplasmic reticulum > co-translational insertion system > SRP (signal recognition particle) receptor complex > component SR-alpha (2):
ATR0115G002, ATR0772G178

Protein translocation > endoplasmic reticulum > co-translational insertion system > SRP (signal recognition particle) receptor complex > component SR-beta (2):
ATR0199G007 ATR0763G280
